Organism: Qingshengfaniella alkalisoli. Proteins placed by automatic annotation (unreviewed entries).

Sub-pathway: protein N(6)-(lipoyl)lysine from octanoyl-[acyl-carrier-protein]
Step 1 of 2: lipoyl(octanoyl) transferase (EC 2.3.1.181). Genes: lipB (FPZ52_05305, A0A5B8J711)
  octanoyl-[ACP] + L-lysyl-[protein] = N(6)-octanoyl-L-lysyl-[protein] + holo-[ACP] + H(+) [RHEA:17665]
Step 2 of 2: lipoyl synthase (EC 2.8.1.8). Genes: lipA (FPZ52_04995, A0A5B8IWW3)
  [[Fe-S] cluster scaffold protein carrying a second [4Fe-4S](2+) cluster] + N(6)-octanoyl-L-lysyl-[protein] + 2 oxidized [2Fe-2S]-[ferredoxin] + 2 S-adenosyl-L-methionine + 4 H(+) = [[Fe-S] cluster scaffold protein] + N(6)-[(R)-dihydrolipoyl]-L-lysyl-[protein] + 4 Fe(3+) + 2 hydrogen sulfide + 2 5'-deoxyadenosine + 2 L-methionine + 2 reduced [2Fe-2S]-[ferredoxin] [RHEA:16585]

Pathway: protein lipoylation via endogenous pathway (protein modification) in Qingshengfaniella alkalisoli.
